Organism: Chondrus crispus

Inferred computationally, by protein orthology, from the curated rice pathway; names of forms and residue numbers follow that pathway's proteins.

Steps, following the curated links (steps without a link are placed after those that make their inputs):

Reaction 1: Carotene 7,8-desaturase
Equation: O2 + hydrogen donor + neurosporene => hydrogen acceptor + trans-lycopene + H2O
Compartment: plastid stroma
Catalysed by: CHC_T00008407001, 9,9'-di-cis-zeta-carotene desaturase activity (EC 1.3.5.6)
Where:
  trans-lycopene = lycopene
Leads to: step 2

Reaction 2: trans-lycopene->gamma-carotene
Equation: trans-lycopene => gamma-carotene
Compartment: plastid stroma
Catalysed by: CHC_T00003979001
Leads to: step 3

Reaction 3: gamma-carotene->beta-carotene
Equation: gamma-carotene => beta-carotene
Compartment: plastid stroma
Catalysed by: CHC_T00003979001

Reaction 4: delta-carotene->alpha-carotene
Equation: delta-carotene => alpha-carotene
Compartment: plastid stroma
Catalysed by: CHC_T00003979001

Participating genes (2): CHC_T00003979001, CHC_T00008407001

Name of the pathway: Carotenoid biosynthesis
Plant Reactome R-CCR-1119449; GO: carotenoid biosynthetic process (GO:0016117)

Part of: Secondary metabolism